# Phytohormone action > salicylic acid > perception and signal transduction > receptor protein (NPR1)

Organism: Carica papaya
Source: MapMan bin assignment (PLAZA 5.0)

Genes assigned to this bin (1):
- Cpa.g.sc61.4

Identifier: 11.8.2.2
Parent bin: Phytohormone action > salicylic acid > perception and signal transduction
